Organism: Ceratophyllum demersum
Source: MapMan bin assignment (PLAZA 5.0)

Genes assigned to this bin (1):
- CDE04G0142

MapMan bin: Nutrient uptake > metal homeostasis > iron > regulation > bHLH-IVa-class iron homeostasis regulator
Identifier: 25.4.2.1.7
Parent bin: Nutrient uptake > metal homeostasis > iron > regulation
